GMP biosynthesis in Natranaerovirga pectinivora

Class: Purine metabolism. Proteins placed by automatic annotation (unreviewed entries).

Sub-pathway: GMP from XMP (L-Gln route)
Step 1 of 1: GMP synthase (glutamine-hydrolyzing) (EC 6.3.5.2). Genes: guaA (EDC18_103397, A0A4R3MLV7)
  XMP + L-glutamine + ATP + H2O = GMP + L-glutamate + AMP + diphosphate + 2 H(+) [RHEA:11680]
